A KEGG organism pathway
Organism: Clostridium gasigenes (Prokaryotes > Bacteria > Clostridia > Clostridium)
Derived from the reference map by orthology, which does not show that the pathway is active here.

Reactions
* Hexanoyl-CoA => trans-Hex-2-enoyl-CoA. Hexanoyl-CoA + FAD <=> trans-Hex-2-enoyl-CoA + FADH2 (R04751, EC 1.3.8.1). Catalysed by butyryl-CoA dehydrogenase: J1C67_04160.
* 3-Oxohexanoyl-CoA <=> Butanoyl-CoA + Acetyl-CoA. Acetyl-CoA + Butanoyl-CoA <=> CoA + 3-Oxohexanoyl-CoA (R01177, EC 2.3.1.9). Catalysed by acetyl-CoA C-acetyltransferase: J1C67_03535.
* Butanoyl-CoA => Crotonoyl-CoA. Butanoyl-CoA + FAD <=> FADH2 + Crotonoyl-CoA (R01175, EC 1.3.8.1). Catalysed by butyryl-CoA dehydrogenase: J1C67_04160.
* Acetoacetyl-CoA <=> Acetyl-CoA. 2 Acetyl-CoA <=> CoA + Acetoacetyl-CoA (R00238, EC 2.3.1.9). Catalysed by acetyl-CoA C-acetyltransferase: J1C67_03535.
* Primary alcohol <=> Aldehyde. Primary alcohol + NAD+ <=> Aldehyde + NADH + H+ (R00623, EC 1.1.1.1). Catalysed by alcohol dehydrogenase: J1C67_13560; acetaldehyde dehydrogenase / alcohol dehydrogenase: adhE (J1C67_17650).
* Aldehyde <=> Fatty acid. Aldehyde + NAD+ + H2O <=> Fatty acid + NADH + H+ (R00631, EC 1.2.1.3). Catalysed by aldehyde dehydrogenase (NAD+): J1C67_04200, J1C67_16445.

The pathway described above: Fatty acid degradation - Clostridium gasigenes
KEGG pathway cgas00071
Class: Metabolism > Lipid metabolism
